Transport in Bacillus dielmoensis
Subsystem of EMBL GEMs Bacillus dielmoensis, a genome-scale metabolic model of Bacillus dielmoensis. It holds 114 reactions and 121 genes.
The model file names no subsystems; reactions are grouped by the subsystem or pathway that their identifiers have in BiGG, VMH, KEGG or MetaCyc, so a group may be only a fragment of its pathway.

1. 2  hydroxymethyl phenol transport inout via proton symport (2HXMPt6)
   H+ [extracellular space] + 2 Hydroxymethyl phenol [extracellular space] <-> H+ [cytosol] + 2 Hydroxymethyl phenol [cytosol]

2. 2 Phosphoglycolate transport inout via proton symport (2PGLYCt6)
   H+ [extracellular space] + 2-Phosphoglycolate [extracellular space] <-> 2-Phosphoglycolate [cytosol] + H+ [cytosol]

3. 3  AMP transport inout via proton symport (3AMPt6)
   3'-AMP [extracellular space] + H+ [extracellular space] <-> H+ [cytosol] + 3'-AMP [cytosol]

4. 3  CMP transport in via proton symport (3CMPt6)
   3'-cmp [extracellular space] + H+ [extracellular space] <-> H+ [cytosol] + 3'-cmp [cytosol]

5. Guanosine 3  phsophate transport inout via proton symport (3GMPt6)
   3'-GMP [extracellular space] + H+ [extracellular space] <-> H+ [cytosol] + 3'-GMP [cytosol]

6. 3  UMP transport in via proton symport (3UMPt6)
   3'-UMP [extracellular space] + H+ [extracellular space] <-> H+ [cytosol] + 3'-UMP [cytosol]

7. 5 Methylthio D ribose transport inout via proton symport (5MTRt2)
   5-Methylthio-D-ribose [extracellular space] + H+ [extracellular space] <-> 5-Methylthio-D-ribose [cytosol] + H+ [cytosol]

8. L arabinitol transport via passive diffusion (ABTt_1)
   L Arabinitol [extracellular space] <-> L Arabinitol [cytosol]

9. 4 aminobenzoate extracellular to cytosol (ABZtex)
   4-Aminobenzoate [extracellular space] <-> 4-Aminobenzoate [cytosol]

10. Agmatine/putrescine antiporter (periplasm) (AGMPTRCtpp)
   Putrescine [cytosol] + Agmatine [periplasm] <-> Agmatine [cytosol] + Putrescine [periplasm]
   Genes: WP_042459811.1 or WP_042461112.1

11. L-alanine transport via ABC system (ALAabc)
   ATP [cytosol] + H2O [cytosol] + L-Alanine [extracellular space] -> ADP [cytosol] + L-Alanine [cytosol] + H+ [cytosol] + Phosphate [cytosol]
   Genes: WP_042462830.1 and WP_042464055.1 and WP_042464058.1 and WP_042464063.1 and WP_042464066.1

12. L-arabinose transport via ABC system (ARBabc), EC 3.6.3.17
   ATP [cytosol] + H2O [cytosol] + L-Arabinose [extracellular space] -> ADP [cytosol] + L-Arabinose [cytosol] + H+ [cytosol] + Phosphate [cytosol]
   Genes: WP_042459399.1 and WP_042461449.1 and WP_042461677.1

13. Arbutin transport via PEPPyr PTS (ARBTpts)
   Phosphoenolpyruvate [cytosol] + Arbutin [extracellular space] -> Arbutin 6-phosphate [cytosol] + Pyruvate [cytosol]

14. Beta Alanine transport in via proton symport (BALAt2r)
   Beta-Alanine [extracellular space] + H+ [extracellular space] -> Beta-Alanine [cytosol] + H+ [cytosol]
   Genes: WP_042459811.1

15. Butanesulfonate transport via ABC system (BUTSabc)
   ATP [cytosol] + H2O [cytosol] + Butanesulfonate [extracellular space] -> ADP [cytosol] + H+ [cytosol] + Phosphate [cytosol] + Butanesulfonate [cytosol]
   Genes: WP_042460765.1 and WP_042461834.1 and WP_042461838.1

16. Calcium efflux  via ABC system (CA2abc1), EC 3.6.3, 3.6.3.8
   ATP [cytosol] + Calcium [cytosol] + H2O [cytosol] -> ADP [cytosol] + H+ [cytosol] + Phosphate [cytosol] + Calcium [extracellular space]
   Genes: WP_042456239.1

17. Calcium transport inout via proton antiporter (CAt4)
   Calcium [cytosol] + H+ [extracellular space] <-> H+ [cytosol] + Calcium [extracellular space]
   Genes: WP_042454878.1

18. Cadmium transport out via ABC system (CD2abc1), EC 3.6.3.46
   ATP [cytosol] + Cadmium [cytosol] + H2O [cytosol] -> ADP [cytosol] + H+ [cytosol] + Phosphate [cytosol] + Cadmium [extracellular space]
   Genes: WP_042454873.1

19. Cadminum transport out via antiport (CD2t4)
   Cadmium [cytosol] + H+ [extracellular space] + Potassium [extracellular space] -> H+ [cytosol] + Potassium [cytosol] + Cadmium [extracellular space]
   Genes: WP_042462982.1

20. Choline transport via ABC system (CHLabc)
   ATP [cytosol] + H2O [cytosol] + Choline [extracellular space] -> ADP [cytosol] + Choline [cytosol] + H+ [cytosol] + Phosphate [cytosol]
   Genes: (WP_042455877.1 and WP_042455879.1) or (WP_042461935.1 and WP_042461937.1 and WP_042461938.1 and WP_042461940.1)

21. Choline sulfate transport in via ABC system (CHOLSabc_1)
   ATP [cytosol] + H2O [cytosol] + Choline sulfate [extracellular space] -> ADP [cytosol] + H+ [cytosol] + Phosphate [cytosol] + Choline sulfate [cytosol]
   Genes: WP_042461935.1 and WP_042461937.1 and WP_042461938.1 and WP_042461940.1

22. Cobalt transport via ABC system (COabc)
   ATP [cytosol] + H2O [cytosol] + Co2+ [extracellular space] -> ADP [cytosol] + Co2+ [cytosol] + H+ [cytosol] + Phosphate [cytosol]
   Genes: WP_042454004.1 and WP_042454006.1 and WP_042454007.1

23. L-carnitine transport via ABC system (CRNabc)
   ATP [cytosol] + H2O [cytosol] + L-Carnitine [extracellular space] -> ADP [cytosol] + L-Carnitine [cytosol] + H+ [cytosol] + Phosphate [cytosol]
   Genes: (WP_042455877.1 and WP_042455879.1) or (WP_042461935.1 and WP_042461937.1 and WP_042461938.1 and WP_042461940.1)

24. Crotonobetaine transport in via ABC system (CTBTabc)
   ATP [cytosol] + H2O [cytosol] + Crotonobetaine [extracellular space] -> ADP [cytosol] + Crotonobetaine [cytosol] + H+ [cytosol] + Phosphate [cytosol]
   Genes: WP_042461935.1 and WP_042461937.1 and WP_042461938.1 and WP_042461940.1

25. Copper export via ATPase (Cut1), EC 3.6.3.4
   ATP [cytosol] + Cu2+ [cytosol] + H2O [cytosol] -> ADP [cytosol] + H+ [cytosol] + Phosphate [cytosol] + Cu2+ [extracellular space]
   Genes: WP_042458307.1 or WP_042458314.1 or WP_042460093.1

26. Cytidine transport in via proton symport (CYTDt2)
   Cytidine [extracellular space] + H+ [extracellular space] -> Cytidine [cytosol] + H+ [cytosol]
   Genes: WP_042459895.1 or WP_042464152.1

27. Diacetyl transport out via proton antiport (DACTt3)
   H+ [extracellular space] + Diacetyl [cytosol] -> H+ [cytosol] + Diacetyl [extracellular space]

28. D-alanine transport via proton symport (DALAt2r)
   D-Alanine [extracellular space] + H+ [extracellular space] <-> D-Alanine [cytosol] + H+ [cytosol]
   Genes: WP_042454678.1 or WP_042459811.1 or WP_042461904.1

29. Dipeptide transport via ABC system  cgly (DIPEPabc15)
   ATP [cytosol] + H2O [cytosol] + Cys-Gly [extracellular space] -> ADP [cytosol] + Cys-Gly [cytosol] + H+ [cytosol] + Phosphate [cytosol]
   Genes: WP_042455426.1 and WP_042455428.1 and WP_042455431.1 and WP_081797999.1

30. D-serine transport via proton symport (DSERt2)
   H+ [extracellular space] + D-Serine [extracellular space] <-> H+ [cytosol] + D-Serine [cytosol]
   Genes: WP_042459811.1 or WP_042461904.1

31. Ethanolamine transport inout via proton symport (ETHAt6)
   Ethanolamine [extracellular space] + H+ [extracellular space] -> Ethanolamine [cytosol] + H+ [cytosol]
   Genes: WP_042462537.1

32. Ethanesulfonate transport via ABC system (ETHSabc)
   ATP [cytosol] + H2O [cytosol] + Ethanesulfonate [extracellular space] -> ADP [cytosol] + H+ [cytosol] + Phosphate [cytosol] + Ethanesulfonate [cytosol]
   Genes: WP_042460765.1 and WP_042461834.1 and WP_042461838.1

33. Iron (II) transport via ABC system (FE2abc)
   ATP [cytosol] + H2O [cytosol] + Fe2+ [extracellular space] -> ADP [cytosol] + Fe2+ [cytosol] + H+ [cytosol] + Phosphate [cytosol]
   Genes: WP_042456881.1 or WP_042456884.1 or WP_042459156.1 or (WP_042456881.1 and WP_042456887.1)

34. Folate transport via proton simport (FOLt)
   H+ [extracellular space] + Folate [extracellular space] <-> H+ [cytosol] + Folate [cytosol]

35. Formate transport in via proton symport (FORt2)
   Formate [extracellular space] + H+ [extracellular space] -> Formate [cytosol] + H+ [cytosol]
   Genes: WP_042457089.1

36. D-fructose transport via PEP:Pyr PTS (FRUpts)
   Phosphoenolpyruvate [cytosol] + D-Fructose [extracellular space] -> D-Fructose 1-phosphate [cytosol] + Pyruvate [cytosol]
   Genes: WP_042454237.1 or (WP_042454237.1 and WP_042455949.1 and WP_042455952.1)

37. Fumarate reversible transport via symport (FUMt2r)
   Fumarate [extracellular space] + H+ [extracellular space] <-> Fumarate [cytosol] + H+ [cytosol]

38. D-galactonate transport via proton symport, reversible (GALCTNt2r)
   D-Galactonate [extracellular space] + H+ [extracellular space] <-> D-Galactonate [cytosol] + H+ [cytosol]
   Genes: WP_042462153.1

39. Galactitol transport via PEP:Pyr PTS (GALTpts)
   Phosphoenolpyruvate [cytosol] + Galactitol [extracellular space] -> Galactitol 1-phosphate [cytosol] + Pyruvate [cytosol]

40. D-galacturonate transport via proton symport, reversible (GALURt2r)
   D-Galacturonate [extracellular space] + H+ [extracellular space] <-> D-Galacturonate [cytosol] + H+ [cytosol]
   Genes: WP_052352799.1

41. D-glucosamine transport via PEP:Pyr PTS (GAMpts)
   Phosphoenolpyruvate [cytosol] + D-Glucosamine [extracellular space] -> D-Glucosamine 6-phosphate [cytosol] + Pyruvate [cytosol]
   Genes: WP_042455949.1 and WP_042455952.1 and WP_042463284.1

42. Gamma butyrobetaine transport in via ABC system (GBBTNabc)
   ATP [cytosol] + H2O [cytosol] + Gamma-butyrobetaine [extracellular space] -> ADP [cytosol] + Gamma-butyrobetaine [cytosol] + H+ [cytosol] + Phosphate [cytosol]
   Genes: WP_042461935.1 and WP_042461937.1 and WP_042461938.1 and WP_042461940.1

43. D-glucose transport via ABC system (GLCabc), EC 3.6.3.17
   ATP [cytosol] + H2O [cytosol] + D-Glucose [extracellular space] -> ADP [cytosol] + D-Glucose [cytosol] + H+ [cytosol] + Phosphate [cytosol]
   Genes: WP_042461638.1 and WP_042461640.1 and WP_042462077.1

44. D gluconate transport via proton symport (GLCNt2ir)
   H+ [extracellular space] + D Gluconate [extracellular space] -> H+ [cytosol] + D Gluconate [cytosol]

45. D-gluconate transport via proton symport, reversible (GLCNt2r)
   D-Gluconate [extracellular space] + H+ [extracellular space] <-> D-Gluconate [cytosol] + H+ [cytosol]
   Genes: WP_042464123.1

46. D-glucose transport via PEP:Pyr PTS (GLCpts)
   Phosphoenolpyruvate [cytosol] + D-Glucose [extracellular space] -> D-Glucose 6-phosphate [cytosol] + Pyruvate [cytosol]
   Genes: (WP_042454736.1 and WP_042455949.1 and WP_042455952.1) or (WP_042454736.1 and WP_042462131.1 and WP_042463284.1)

47. D-glucuronate transport via proton symport, reversible (GLCURt2r)
   D-Glucuronate [extracellular space] + H+ [extracellular space] <-> D-Glucuronate [cytosol] + H+ [cytosol]
   Genes: WP_052352799.1

48. L-glutamine transport via ABC system (GLNabc), EC 3.6.3.21
   ATP [cytosol] + H2O [cytosol] + L-Glutamine [extracellular space] -> ADP [cytosol] + L-Glutamine [cytosol] + H+ [cytosol] + Phosphate [cytosol]
   Genes: WP_042461630.1 and WP_042461632.1 and WP_042461634.1

49. L-glutamate transport via ABC system (GLUabc), EC 3.6.3.21
   ATP [cytosol] + H2O [cytosol] + L-Glutamate [extracellular space] -> ADP [cytosol] + L-Glutamate [cytosol] + H+ [cytosol] + Phosphate [cytosol]
   Genes: WP_042460409.1 and WP_042460411.1

50. L glutamate transport via proton symport  reversible (GLUt2r)
   L-Glutamate [extracellular space] + H+ [extracellular space] <-> L-Glutamate [cytosol] + H+ [cytosol]
   Genes: WP_042460254.1

51. Na+/glutamate symport (GLUt4)
   L-Glutamate [extracellular space] + Sodium [extracellular space] -> L-Glutamate [cytosol] + Sodium [cytosol]
   Genes: WP_042460254.1

52. Glycine betaine transport via ABC system (GLYBabc)
   ATP [cytosol] + H2O [cytosol] + Glycine betaine [extracellular space] -> ADP [cytosol] + Glycine betaine [cytosol] + H+ [cytosol] + Phosphate [cytosol]
   Genes: (WP_042455877.1 and WP_042455879.1) or (WP_042462627.1 and WP_042462629.1 and WP_042462631.1) or (WP_042461935.1 and WP_042461937.1 and WP_042461938.1 and WP_042461940.1)

53. Glycine betaine transport via proton symport, reversible (GLYBt2r)
   Glycine betaine [extracellular space] + H+ [extracellular space] <-> Glycine betaine [cytosol] + H+ [cytosol]
   Genes: WP_042460730.1

54. Sn-Glycerol 3-phosphate transport via ABC system (GLYC3Pabc), EC 3.6.3.20
   ATP [cytosol] + H2O [cytosol] + Glycerol 3-phosphate [extracellular space] -> ADP [cytosol] + Glycerol 3-phosphate [cytosol] + H+ [cytosol] + Phosphate [cytosol]
   Genes: (WP_042462071.1 and WP_042462075.1 and WP_081798048.1) or (WP_042455384.1 and WP_042462077.1 and WP_042462478.1 and WP_042462975.1)

55. Hexadecanoate transport via proton symport (HDCAt2pp)
   H+ [periplasm] + Hexadecanoate (n-C16:0) [periplasm] -> H+ [cytosol] + Hexadecanoate (n-C16:0) [cytosol]
   Genes: WP_042463577.1

56. Hexanesulfonate transport via ABC system (HEXSabc)
   ATP [cytosol] + H2O [cytosol] + Hexanesulfonate [extracellular space] -> ADP [cytosol] + H+ [cytosol] + Phosphate [cytosol] + Hexanesulfonate [cytosol]
   Genes: WP_042460765.1 and WP_042461834.1 and WP_042461838.1

57. L histidine reversible transport via proton symport (HISt2r)
   H+ [extracellular space] + L-Histidine [extracellular space] <-> H+ [cytosol] + L-Histidine [cytosol]
   Genes: WP_042454902.1 or WP_042459811.1

58. Hydroquinone transport inout via proton symport (HQNt6)
   H+ [extracellular space] + Hydroquinone [extracellular space] <-> H+ [cytosol] + Hydroquinone [cytosol]

59. L-isoleucine transport via ABC system (ILEabc)
   ATP [cytosol] + H2O [cytosol] + L-Isoleucine [extracellular space] -> ADP [cytosol] + H+ [cytosol] + L-Isoleucine [cytosol] + Phosphate [cytosol]
   Genes: WP_042462830.1 and WP_042464055.1 and WP_042464058.1 and WP_042464063.1 and WP_042464066.1

60. L isoleucine reversible transport via proton symport (ILEt2r)
   H+ [extracellular space] + L-Isoleucine [extracellular space] <-> H+ [cytosol] + L-Isoleucine [cytosol]
   Genes: WP_042461487.1

61. Isethionate transport via ABC system (ISTNTabc)
   ATP [cytosol] + H2O [cytosol] + Isethionate [extracellular space] -> ADP [cytosol] + H+ [cytosol] + Phosphate [cytosol] + Isethionate [cytosol]
   Genes: WP_042460765.1 and WP_042461834.1 and WP_042461838.1

62. Potassium transport via uniport (facilitated diffusion) (Kt1)
   Potassium [extracellular space] -> Potassium [cytosol]
   Genes: WP_042461128.1

63. Lactose transport via ABC system (import) (LCTSabc)
   ATP [cytosol] + H2O [cytosol] + Lactose [extracellular space] -> ADP [cytosol] + H+ [cytosol] + Lactose [cytosol] + Phosphate [cytosol]
   Genes: WP_042456047.1 and WP_042456051.1 and WP_042456109.1

64. L-leucine transport via ABC system (LEUabc)
   ATP [cytosol] + H2O [cytosol] + L-Leucine [extracellular space] -> ADP [cytosol] + H+ [cytosol] + L-Leucine [cytosol] + Phosphate [cytosol]
   Genes: WP_042462830.1 and WP_042464055.1 and WP_042464058.1 and WP_042464063.1 and WP_042464066.1

65. L leucine reversible transport via proton symport (LEUt2r)
   H+ [extracellular space] + L-Leucine [extracellular space] <-> H+ [cytosol] + L-Leucine [cytosol]
   Genes: WP_042461487.1

66. L lysine transport out via proton antiport reversible (LYSt3r)
   L-Lysine [cytosol] + H+ [extracellular space] -> H+ [cytosol] + L-Lysine [extracellular space]
   Genes: WP_042462582.1 or WP_042463840.1

67. D malate transport in via proton symport (MAL_Dt2)
   H+ [extracellular space] + D-Malate [extracellular space] -> H+ [cytosol] + D-Malate [cytosol]

68. Malate HNa lactate antiporter (MALt10)
   L-Lactate [cytosol] + Sodium [cytosol] + 2 H+ [extracellular space] + L-Malate [extracellular space] -> 2 H+ [cytosol] + L-Malate [cytosol] + L-Lactate [extracellular space] + Sodium [extracellular space]
   Genes: WP_052352973.1

69. Maltose transport via ABC system (MALTabc), EC 3.6.3.19
   ATP [cytosol] + H2O [cytosol] + Maltose [extracellular space] -> ADP [cytosol] + H+ [cytosol] + Maltose [cytosol] + Phosphate [cytosol]
   Genes: (WP_042455382.1 and WP_042463085.1 and WP_081798141.1) or (WP_042461638.1 and WP_042461640.1 and WP_042462077.1) or (WP_042455384.1 and WP_042462077.1 and WP_042462478.1 and WP_042462975.1)

70. MALTHPabc
   ATP [cytosol] + H2O [cytosol] + Maltoheptaose [extracellular space] -> ADP [cytosol] + H+ [cytosol] + Maltoheptaose [cytosol] + Phosphate [cytosol]
   Genes: WP_042461638.1 and WP_042461640.1 and WP_042462077.1

71. Maltose transport via PEP:Pyr PTS (MALTpts)
   Phosphoenolpyruvate [cytosol] + Maltose [extracellular space] -> Maltose 6'-phosphate [cytosol] + Pyruvate [cytosol]

72. D-mannose transport via PEP:Pyr PTS (MANpts)
   Phosphoenolpyruvate [cytosol] + D-Mannose [extracellular space] -> D-Mannose 6-phosphate [cytosol] + Pyruvate [cytosol]
   Genes: WP_042455949.1 and WP_042455952.1 and WP_042461502.1

73. L-methionine transport via ABC system (METabc)
   ATP [cytosol] + H2O [cytosol] + L-Methionine [extracellular space] -> ADP [cytosol] + H+ [cytosol] + L-Methionine [cytosol] + Phosphate [cytosol]
   Genes: (WP_042461773.1 and WP_042461775.1 and WP_042461777.1) or (WP_042461910.1 and WP_042461912.1 and WP_042462260.1)

74. L methionine S oxide transport via ABC system (METSabc)
   ATP [cytosol] + H2O [cytosol] + L Methionine S oxide [extracellular space] -> ADP [cytosol] + H+ [cytosol] + Phosphate [cytosol] + L Methionine S oxide [cytosol]
   Genes: WP_042461773.1 and WP_042461775.1 and WP_042461777.1

75. L methionine R oxide transport via ABC system (METSRabc)
   ATP [cytosol] + H2O [cytosol] + L methionine R oxide [extracellular space] -> ADP [cytosol] + H+ [cytosol] + Phosphate [cytosol] + L methionine R oxide [cytosol]
   Genes: WP_042461773.1 and WP_042461775.1 and WP_042461777.1

76. Magnesium transport via ABC system (MG2abc), EC 3.6.3.2
   ATP [cytosol] + H2O [cytosol] + Magnesium [extracellular space] -> ADP [cytosol] + H+ [cytosol] + Magnesium [cytosol] + Phosphate [cytosol]
   Genes: WP_042461097.1

77. Magnesium transport in/out via permease (no H+) (MGt5)
   Magnesium [extracellular space] -> Magnesium [cytosol]
   Genes: WP_042454556.1 or WP_042463483.1 or WP_042463823.1

78. Manganese transport via ABC system (MNabc), EC 3.6.3.35
   ATP [cytosol] + H2O [cytosol] + Mn2+ [extracellular space] -> ADP [cytosol] + H+ [cytosol] + Mn2+ [cytosol] + Phosphate [cytosol]
   Genes: WP_042460781.1 or (WP_042458468.1 and WP_081798038.1)

79. Methanesulfonate transport via ABC system (MSO3abc)
   ATP [cytosol] + H2O [cytosol] + Methanesulfonate [extracellular space] -> ADP [cytosol] + H+ [cytosol] + Methanesulfonate [cytosol] + Phosphate [cytosol]
   Genes: WP_042460765.1 and WP_042461834.1 and WP_042461838.1

80. Ammonia ireversible transport (periplasm) (NH4tpp_1)
   H+ [periplasm] + Ammonium [periplasm] -> H+ [cytosol] + Ammonium [cytosol]
   Genes: WP_042460403.1

81. Nitrite transport out via proton antiport (NO2t3)
   Nitrite [cytosol] + H+ [extracellular space] -> H+ [cytosol] + Nitrite [extracellular space]
   Genes: WP_042455068.1

82. Nitrate transport in via nitrite antiport (NO3t7)
   Nitrite [cytosol] + Nitrate [extracellular space] -> Nitrate [cytosol] + Nitrite [extracellular space]
   Genes: WP_042460171.1

83. O-antigen unit (O5) translocase (OAO5t3pp)
   H+ [periplasm] + Undecaprenyl diphosphate galactose-rhamnose-mannose-abequose-acetyl [cytosol] -> H+ [cytosol] + Undecaprenyl diphosphate galactose-rhamnose-mannose-abequose-acetyl [periplasm]

84. O-antigen unit (O5) translocase (OAO5t3ex)
   Undecaprenyl diphosphate galactose-rhamnose-mannose-abequose-acetyl [periplasm] -> Undecaprenyl diphosphate galactose-rhamnose-mannose-abequose-acetyl [extracellular space]

85. Octadecenoate transport via proton symport (OCDCEAt2pp)
   H+ [periplasm] + Octadecenoate (n-C18:1) [periplasm] -> H+ [cytosol] + Octadecenoate (n-C18:1) [cytosol]

86. Ornithine transport in via proton symport (ORNt2)
   H+ [extracellular space] + L Ornithine [extracellular space] -> H+ [cytosol] + L Ornithine [cytosol]
   Genes: WP_042460895.1

87. L phenylalanine reversible transport via proton symport (PHEt2r)
   H+ [extracellular space] + L-Phenylalanine [extracellular space] <-> H+ [cytosol] + L-Phenylalanine [cytosol]
   Genes: WP_042459811.1

88. Phosphate transport via ABC system (PIabc), EC 3.6.3.27
   ATP [cytosol] + H2O [cytosol] + Phosphate [extracellular space] -> ADP [cytosol] + H+ [cytosol] + 2 Phosphate [cytosol]
   Genes: WP_042458401.1 and WP_042458403.1 and WP_042458406.1 and WP_042458409.1 and WP_042458448.1

89. Phosphate transport in/out via three Na+ symporter (PIt7)
   3 Sodium [extracellular space] + Phosphate [extracellular space] -> 3 Sodium [cytosol] + Phosphate [cytosol]
   Genes: WP_042458549.1

90. L-proline transport via ABC system (PROabc)
   ATP [cytosol] + H2O [cytosol] + L-Proline [extracellular space] -> ADP [cytosol] + H+ [cytosol] + Phosphate [cytosol] + L-Proline [cytosol]
   Genes: WP_042455877.1 and WP_042455879.1

91. O Phospho L serine transport in via proton symport (PSER_Lt6)
   H+ [extracellular space] + O-Phospho-L-serine [extracellular space] <-> H+ [cytosol] + O-Phospho-L-serine [cytosol]

92. Raffinose transport in via proton symport (RAFFINt2)
   H+ [extracellular space] + Raffinose [extracellular space] -> H+ [cytosol] + Raffinose [cytosol]

93. D-ribose transport via ABC system (RIBabc), EC 3.6.3.17
   ATP [cytosol] + H2O [cytosol] + D-Ribose [extracellular space] -> ADP [cytosol] + H+ [cytosol] + Phosphate [cytosol] + D-Ribose [cytosol]
   Genes: WP_042461638.1 and WP_042461640.1 and WP_042462077.1

94. Riboflavin transport in via proton symport (RIBFLVt2)
   H+ [extracellular space] + Riboflavin [extracellular space] -> H+ [cytosol] + Riboflavin [cytosol]
   Genes: WP_042457983.1

95. L serine reversible transport via proton symport (SERt2r)
   H+ [extracellular space] + L-Serine [extracellular space] <-> H+ [cytosol] + L-Serine [cytosol]
   Genes: WP_042459811.1 or WP_042461904.1

96. Sulfate transport in via proton symport (SO4t2)
   H+ [extracellular space] + Sulfate [extracellular space] -> H+ [cytosol] + Sulfate [cytosol]
   Genes: WP_042457302.1 or WP_042461929.1 or WP_042463938.1 or WP_081798163.1

97. Spermidine transport via ABC system (SPMDabc), EC 3.6.3.31
   ATP [cytosol] + H2O [cytosol] + Spermidine [extracellular space] -> ADP [cytosol] + H+ [cytosol] + Phosphate [cytosol] + Spermidine [cytosol]
   Genes: WP_042462198.1 and WP_042462202.1 and WP_042462203.1 and WP_042462310.1

98. Sulfur diffusion (St)
   Sulfur [extracellular space] <-> Sulfur [cytosol]
   Genes: none (spontaneous)

99. Sulfoacetate transport via ABC system (SULAabc)
   ATP [cytosol] + H2O [cytosol] + Sulfoacetate [extracellular space] -> ADP [cytosol] + H+ [cytosol] + Phosphate [cytosol] + Sulfoacetate [cytosol]
   Genes: WP_042460765.1 and WP_042461834.1 and WP_042461838.1

100. Tartrate/succinate antiporter (TARTRt7)
   Succinate [cytosol] + L-tartrate [extracellular space] <-> L-tartrate [cytosol] + Succinate [extracellular space]

101. Taurine transport via ABC system (TAURabc), EC 3.6.3.36
   ATP [cytosol] + H2O [cytosol] + Taurine [extracellular space] -> ADP [cytosol] + H+ [cytosol] + Phosphate [cytosol] + Taurine [cytosol]
   Genes: WP_042460765.1 and WP_042461834.1 and WP_042461838.1

102. Thymidine transport in via proton symport (THMDt2)
   H+ [extracellular space] + Thymidine [extracellular space] -> H+ [cytosol] + Thymidine [cytosol]
   Genes: WP_042459895.1 or WP_042464152.1

103. Trehalose  transport via ABC system (TREabc)
   ATP [cytosol] + H2O [cytosol] + Trehalose [extracellular space] -> ADP [cytosol] + H+ [cytosol] + Phosphate [cytosol] + Trehalose [cytosol]
   Genes: WP_042461638.1 and WP_042461640.1 and WP_042462077.1

104. Trehalose transport via PEP:Pyr PTS (TREpts), EC 2.7.1.69
   Phosphoenolpyruvate [cytosol] + Trehalose [extracellular space] -> Pyruvate [cytosol] + Alpha,alpha'-Trehalose 6-phosphate [cytosol]

105. L tryptophan reversible transport via proton symport (TRPt2r)
   H+ [extracellular space] + L-Tryptophan [extracellular space] <-> H+ [cytosol] + L-Tryptophan [cytosol]
   Genes: WP_042459811.1

106. Trithionate transport (TTONtex)
   Trithionate [extracellular space] -> Trithionate [periplasm]

107. L tyrosine reversible transport via proton symport (TYRt2r)
   H+ [extracellular space] + L-Tyrosine [extracellular space] <-> H+ [cytosol] + L-Tyrosine [cytosol]
   Genes: WP_042459811.1

108. Uracil transport in via proton symport (URAt2)
   H+ [extracellular space] + Uracil [extracellular space] -> H+ [cytosol] + Uracil [cytosol]
   Genes: WP_042456220.1 or WP_042456914.1

109. Urate permease (URATEt_1)
   H+ [extracellular space] + Urate [extracellular space] <-> H+ [cytosol] + Urate [cytosol]
   Genes: WP_042456693.1 or WP_042464145.1

110. L-valine transport via ABC system (VALabc)
   ATP [cytosol] + H2O [cytosol] + L-Valine [extracellular space] -> ADP [cytosol] + H+ [cytosol] + Phosphate [cytosol] + L-Valine [cytosol]
   Genes: WP_042462830.1 and WP_042464055.1 and WP_042464058.1 and WP_042464063.1 and WP_042464066.1

111. L valine reversible transport via proton symport (VALt2r)
   H+ [extracellular space] + L-Valine [extracellular space] <-> H+ [cytosol] + L-Valine [cytosol]
   Genes: WP_042461487.1

112. Xanthine transport in via proton symport (XANt2)
   H+ [extracellular space] + Xanthine [extracellular space] -> H+ [cytosol] + Xanthine [cytosol]
   Genes: WP_042456693.1

113. Zinc transport out via antiport (ZN2t4)
   Zinc [cytosol] + H+ [extracellular space] + Potassium [extracellular space] -> H+ [cytosol] + Potassium [cytosol] + Zinc [extracellular space]
   Genes: WP_042462982.1

114. Zinc transport via ABC system (ZNabc), EC 3.6.3.5
   ATP [cytosol] + H2O [cytosol] + Zinc [extracellular space] -> ADP [cytosol] + H+ [cytosol] + Phosphate [cytosol] + Zinc [cytosol]
   Genes: WP_042460781.1 or (WP_042458468.1 and WP_081798038.1)

Genes: WP_042459811.1, WP_042461112.1, WP_042462830.1, WP_042464055.1, WP_042464058.1, WP_042464063.1, WP_042464066.1, WP_042459399.1, WP_042461449.1, WP_042461677.1, WP_042460765.1, WP_042461834.1, WP_042461838.1, WP_042456239.1, WP_042454878.1, WP_042454873.1, WP_042462982.1, WP_042455877.1, WP_042455879.1, WP_042461935.1, WP_042461937.1, WP_042461938.1, WP_042461940.1, WP_042454004.1, WP_042454006.1, WP_042454007.1, WP_042458307.1, WP_042458314.1, WP_042460093.1, WP_042459895.1, WP_042464152.1, WP_042454678.1, WP_042461904.1, WP_042455426.1, WP_042455428.1, WP_042455431.1, WP_081797999.1, WP_042462537.1, WP_042456881.1, WP_042456884.1, WP_042459156.1, WP_042456887.1, WP_042457089.1, WP_042454237.1, WP_042455949.1, WP_042455952.1, WP_042462153.1, WP_052352799.1, WP_042463284.1, WP_042461638.1, WP_042461640.1, WP_042462077.1, WP_042464123.1, WP_042454736.1, WP_042462131.1, WP_042461630.1, WP_042461632.1, WP_042461634.1, WP_042460409.1, WP_042460411.1, WP_042460254.1, WP_042462627.1, WP_042462629.1, WP_042462631.1, WP_042460730.1, WP_042462071.1, WP_042462075.1, WP_081798048.1, WP_042455384.1, WP_042462478.1, WP_042462975.1, WP_042463577.1, WP_042454902.1, WP_042461487.1, WP_042461128.1, WP_042456047.1, WP_042456051.1, WP_042456109.1, WP_042462582.1, WP_042463840.1, WP_052352973.1, WP_042455382.1, WP_042463085.1, WP_081798141.1, WP_042461502.1, WP_042461773.1, WP_042461775.1, WP_042461777.1, WP_042461910.1, WP_042461912.1, WP_042462260.1, WP_042461097.1, WP_042454556.1, WP_042463483.1, WP_042463823.1, WP_042460781.1, WP_042458468.1, WP_081798038.1, WP_042460403.1, WP_042455068.1, WP_042460171.1, WP_042460895.1, WP_042458401.1, WP_042458403.1, WP_042458406.1, WP_042458409.1, WP_042458448.1, WP_042458549.1, WP_042457983.1, WP_042457302.1, WP_042461929.1, WP_042463938.1, WP_081798163.1, WP_042462198.1, WP_042462202.1, WP_042462203.1, WP_042462310.1, WP_042456220.1, WP_042456914.1, WP_042456693.1, WP_042464145.1